Purine metabolism - Lutibacter profundi
KEGG pathway lut00230
Organism: Lutibacter profundi (Prokaryotes > Bacteria > Bacteroidota > Lutibacter)
Projected from a reference pathway through KEGG orthologs, so not all of it need apply to this organism.
Class: Metabolism > Nucleotide metabolism

De novo purine biosynthesis, PRPP + glutamine => IMP (module M00048, complete in this genome)
1. 5-Phospho-alpha-D-ribose 1-diphosphate + L-Glutamine => 5-Phosphoribosylamine. 5-Phosphoribosylamine + Diphosphate + L-Glutamate <=> L-Glutamine + 5-Phospho-alpha-D-ribose 1-diphosphate + H2O (R01072, EC 2.4.2.14). Catalysed by amidophosphoribosyltransferase: Lupro_07770.
2. 5-Phosphoribosylamine => 5'-Phosphoribosylglycinamide. ATP + 5-Phosphoribosylamine + Glycine <=> ADP + Orthophosphate + 5'-Phosphoribosylglycinamide (R04144, EC 6.3.4.13). Catalysed by phosphoribosylamine---glycine ligase: Lupro_08750.
3. 5'-Phosphoribosylglycinamide => 5'-Phosphoribosyl-N-formylglycinamide. 10-Formyltetrahydrofolate + 5'-Phosphoribosylglycinamide <=> Tetrahydrofolate + 5'-Phosphoribosyl-N-formylglycinamide (R04325, EC 2.1.2.2). Catalysed by phosphoribosylglycinamide formyltransferase 1: Lupro_09285.
4. 5'-Phosphoribosyl-N-formylglycinamide => 2-(Formamido)-N1-(5'-phosphoribosyl)acetamidine. ATP + 5'-Phosphoribosyl-N-formylglycinamide + L-Glutamine + H2O <=> ADP + Orthophosphate + 2-(Formamido)-N1-(5'-phosphoribosyl)acetamidine + L-Glutamate (R04463, EC 6.3.5.3). Catalysed by phosphoribosylformylglycinamidine synthase: Lupro_02485.
5. 2-(Formamido)-N1-(5'-phosphoribosyl)acetamidine => Aminoimidazole ribotide. ATP + 2-(Formamido)-N1-(5'-phosphoribosyl)acetamidine <=> ADP + Orthophosphate + Aminoimidazole ribotide (R04208, EC 6.3.3.1). Catalysed by phosphoribosylformylglycinamidine cyclo-ligase: Lupro_12025.
6. Aminoimidazole ribotide => 5-Carboxyamino-1-(5-phospho-D-ribosyl)imidazole. ATP + Aminoimidazole ribotide + HCO3- <=> ADP + Orthophosphate + 5-Carboxyamino-1-(5-phospho-D-ribosyl)imidazole (R07404, EC 6.3.4.18). Catalysed by 5-(carboxyamino)imidazole ribonucleotide synthase: Lupro_10710.
7. 5-Carboxyamino-1-(5-phospho-D-ribosyl)imidazole <=> 1-(5-Phospho-D-ribosyl)-5-amino-4-imidazolecarboxylate (R07405, EC 5.4.99.18). Catalysed by 5-(carboxyamino)imidazole ribonucleotide mutase: Lupro_10705.
8. 1-(5-Phospho-D-ribosyl)-5-amino-4-imidazolecarboxylate <=> 1-(5'-Phosphoribosyl)-5-amino-4-(N-succinocarboxamide)-imidazole. ATP + 1-(5-Phospho-D-ribosyl)-5-amino-4-imidazolecarboxylate + L-Aspartate <=> ADP + Orthophosphate + 1-(5'-Phosphoribosyl)-5-amino-4-(N-succinocarboxamide)-imidazole (R04591, EC 6.3.2.6). Catalysed by phosphoribosylaminoimidazole-succinocarboxamide synthase: Lupro_00390.
9. 1-(5'-Phosphoribosyl)-5-amino-4-(N-succinocarboxamide)-imidazole <=> 1-(5'-Phosphoribosyl)-5-amino-4-imidazolecarboxamide. 1-(5'-Phosphoribosyl)-5-amino-4-(N-succinocarboxamide)-imidazole <=> Fumarate + 1-(5'-Phosphoribosyl)-5-amino-4-imidazolecarboxamide (R04559, EC 4.3.2.2). Catalysed by adenylosuccinate lyase: Lupro_04040.
10. 1-(5'-Phosphoribosyl)-5-amino-4-imidazolecarboxamide => 1-(5'-Phosphoribosyl)-5-formamido-4-imidazolecarboxamide. 10-Formyltetrahydrofolate + 1-(5'-Phosphoribosyl)-5-amino-4-imidazolecarboxamide <=> Tetrahydrofolate + 1-(5'-Phosphoribosyl)-5-formamido-4-imidazolecarboxamide (R04560, EC 2.1.2.3). Catalysed by phosphoribosylaminoimidazolecarboxamide formyltransferase / IMP cyclohydrolase: Lupro_11270.
11. 1-(5'-Phosphoribosyl)-5-formamido-4-imidazolecarboxamide <=> IMP. IMP + H2O <=> 1-(5'-Phosphoribosyl)-5-formamido-4-imidazolecarboxamide (R01127, EC 3.5.4.10). Catalysed by phosphoribosylaminoimidazolecarboxamide formyltransferase / IMP cyclohydrolase: Lupro_11270.

Guanine ribonucleotide biosynthesis, IMP => GDP,GTP (module M00050, complete in this genome)
1. IMP => Xanthosine 5'-phosphate. IMP + NAD+ + H2O <=> Xanthosine 5'-phosphate + NADH + H+ (R01130, EC 1.1.1.205). Catalysed by IMP dehydrogenase: Lupro_02375.
2. Xanthosine 5'-phosphate => GMP. ATP + Xanthosine 5'-phosphate + Ammonia <=> AMP + Diphosphate + GMP (R01230, EC 6.3.5.2). Catalysed by GMP synthase (glutamine-hydrolysing): guaA (Lupro_11530). Alternatively: ATP + Xanthosine 5'-phosphate + L-Glutamine + H2O <=> AMP + Diphosphate + GMP + L-Glutamate (R01231, EC 6.3.5.2). Catalysed by GMP synthase (glutamine-hydrolysing): guaA.
3. GMP <=> GDP. ATP + GMP <=> ADP + GDP (R00332, EC 2.7.4.8). Catalysed by guanylate kinase: Lupro_09630.
4. GDP <=> GTP. ATP + GDP <=> ADP + GTP (R00330, EC 2.7.4.6). Catalysed by nucleoside-diphosphate kinase: Lupro_00560.

Adenine ribonucleotide biosynthesis, IMP => ADP,ATP (module M00049, complete in this genome)
1. IMP => N6-(1,2-Dicarboxyethyl)-AMP. GTP + IMP + L-Aspartate <=> GDP + Orthophosphate + N6-(1,2-Dicarboxyethyl)-AMP (R01135, EC 6.3.4.4). Catalysed by adenylosuccinate synthase: Lupro_01550.
2. N6-(1,2-Dicarboxyethyl)-AMP => AMP. N6-(1,2-Dicarboxyethyl)-AMP <=> Fumarate + AMP (R01083, EC 4.3.2.2). Catalysed by adenylosuccinate lyase: Lupro_04040.
3. AMP <=> ADP. ATP + AMP <=> 2 ADP (R00127, EC 2.7.4.3). Catalysed by adenylate kinase: Lupro_11495.
4. ADP <=> ATP. ATP + NDP <=> ADP + Nucleoside triphosphate (R00331, EC 2.7.4.6). Catalysed by nucleoside-diphosphate kinase: Lupro_00560.

Deoxyribonucleotide biosynthesis, ADP/GDP/CDP/UDP => dATP/dGTP/dCTP/dUTP (module M00053, complete in this genome)
1. ADP => dADP. dADP + Thioredoxin disulfide + H2O <=> Thioredoxin + ADP (R02017, EC 1.17.4.1). Catalysed by ribonucleoside-diphosphate reductase alpha chain: Lupro_05265, Lupro_08020; ribonucleoside-diphosphate reductase beta chain: Lupro_08025.
2. dADP <=> dATP. ATP + dADP <=> ADP + dATP (R01137, EC 2.7.4.6). Catalysed by nucleoside-diphosphate kinase: Lupro_00560.
3. New starting compound: GDP => dGDP. dGDP + Thioredoxin disulfide + H2O <=> GDP + Thioredoxin (R02019, EC 1.17.4.1). Catalysed by ribonucleoside-diphosphate reductase alpha chain: Lupro_05265, Lupro_08020; ribonucleoside-diphosphate reductase beta chain: Lupro_08025.
4. dGDP <=> dGTP. ATP + dGDP <=> ADP + dGTP (R01857, EC 2.7.4.6). Catalysed by nucleoside-diphosphate kinase: Lupro_00560.
5. New starting compound: CDP => dCDP. dCDP + Thioredoxin disulfide + H2O <=> Thioredoxin + CDP (R02024, EC 1.17.4.1). Catalysed by ribonucleoside-diphosphate reductase alpha chain: Lupro_05265, Lupro_08020; ribonucleoside-diphosphate reductase beta chain: Lupro_08025.
6. dCDP => dCTP. ATP + dCDP <=> ADP + dCTP (R02326, EC 2.7.4.6). Catalysed by nucleoside-diphosphate kinase: Lupro_00560.
7. New starting compound: UDP => dUDP. dUDP + Thioredoxin disulfide + H2O <=> Thioredoxin + UDP (R02018, EC 1.17.4.1). Catalysed by ribonucleoside-diphosphate reductase alpha chain: Lupro_05265, Lupro_08020; ribonucleoside-diphosphate reductase beta chain: Lupro_08025.
8. dUDP => dUTP. ATP + dUDP <=> ADP + dUTP (R02331, EC 2.7.4.6). Catalysed by nucleoside-diphosphate kinase: Lupro_00560.

Guanine ribonucleotide degradation, GMP => Urate (module M00959, complete in this genome)
1. GMP => Guanosine. GMP + H2O <=> Guanosine + Orthophosphate (R01227, EC 3.1.3.5). Catalysed by 5'-nucleotidase: Lupro_00155; 5'/3'-nucleotidase: Lupro_05755.
2. Guanosine <=> Guanine. Guanosine + Orthophosphate <=> Guanine + alpha-D-Ribose 1-phosphate (R02147, EC 2.4.2.1). Catalysed by purine-nucleoside phosphorylase: Lupro_12395.
3. Guanine => Xanthine. Guanine + H2O <=> Xanthine + Ammonia (R01676, EC 3.5.4.3). Catalysed by guanine deaminase: Lupro_01425.
4. Xanthine => Urate. Xanthine + NAD+ + H2O <=> Urate + NADH + H+ (R02103, EC 1.17.1.4). Catalysed by xanthine dehydrogenase small subunit: Lupro_01440; xanthine dehydrogenase large subunit: Lupro_01435.

Adenine ribonucleotide degradation, AMP => Urate (module M00958, partly present)
1. AMP => IMP. Reaction R00181. No gene is listed for this step.
2. IMP => Inosine. IMP + H2O <=> Inosine + Orthophosphate (R01126, EC 3.1.3.5). Catalysed by 5'-nucleotidase: Lupro_00155; 5'/3'-nucleotidase: Lupro_05755.
3. From the substrate of step 1: AMP => Adenosine. AMP + H2O <=> Adenosine + Orthophosphate (R00183, EC 3.1.3.5). Catalysed by 5'-nucleotidase: Lupro_00155; 5'/3'-nucleotidase: Lupro_05755.
4. Adenosine => Inosine. Reaction R01560. No gene is listed for this step.
5. Inosine <=> Hypoxanthine. Inosine + Orthophosphate <=> Hypoxanthine + alpha-D-Ribose 1-phosphate (R01863, EC 2.4.2.1). Catalysed by purine-nucleoside phosphorylase: Lupro_12395.
6. Hypoxanthine => Xanthine. Hypoxanthine + NAD+ + H2O <=> Xanthine + NADH + H+ (R01768, EC 1.17.1.4). Catalysed by xanthine dehydrogenase small subunit: Lupro_01440; xanthine dehydrogenase large subunit: Lupro_01435.
7. Xanthine => Urate. Reaction R02103 (Lupro_01440, Lupro_01435), as in step 4 of module M00959.

Further reactions
* D-Ribose 5-phosphate => 5-Phospho-alpha-D-ribose 1-diphosphate. ATP + D-Ribose 5-phosphate <=> AMP + 5-Phospho-alpha-D-ribose 1-diphosphate (R01049, EC 2.7.6.1). Catalysed by ribose-phosphate pyrophosphokinase: Lupro_08920.
* Adenine => Hypoxanthine. Adenine + H2O <=> Hypoxanthine + Ammonia (R01244, EC 3.5.4.2). Catalysed by adenine deaminase: Lupro_03680.
* Adenine <=> Deoxyadenosine. Deoxyadenosine + Orthophosphate <=> Adenine + 2-Deoxy-D-ribose 1-phosphate (R02557, EC 2.4.2.1). Catalysed by purine-nucleoside phosphorylase: Lupro_12395.
* Deoxyadenosine => dAMP. ATP + Deoxyadenosine <=> ADP + dAMP (R02089, EC 2.7.1.76). Catalysed by deoxyadenosine/deoxycytidine kinase: Lupro_06445.
* dAMP <=> dADP. ATP + dAMP <=> ADP + dADP (R01547, EC 2.7.4.3). Catalysed by adenylate kinase: Lupro_11495.
* dAMP <=> Deoxyadenosine. dAMP + H2O <=> Deoxyadenosine + Orthophosphate (R02088, EC 3.1.3.5). Catalysed by 5'-nucleotidase: Lupro_00155; 5'/3'-nucleotidase: Lupro_05755.
* Deoxyinosine <=> Hypoxanthine. Deoxyinosine + Orthophosphate <=> Hypoxanthine + 2-Deoxy-D-ribose 1-phosphate (R02748, EC 2.4.2.1). Catalysed by purine-nucleoside phosphorylase: Lupro_12395.
* Adenosine <=> Adenine. Adenosine + Orthophosphate <=> Adenine + alpha-D-Ribose 1-phosphate (R01561, EC 2.4.2.1). Catalysed by purine-nucleoside phosphorylase: Lupro_12395.
* Xanthosine 5'-phosphate => Xanthosine. Xanthosine 5'-phosphate + H2O <=> Xanthosine + Orthophosphate (R02719, EC 3.1.3.5). Catalysed by 5'-nucleotidase: Lupro_00155; 5'/3'-nucleotidase: Lupro_05755.
* Xanthosine <=> Xanthine. Xanthosine + Orthophosphate <=> Xanthine + alpha-D-Ribose 1-phosphate (R02297, EC 2.4.2.1). Catalysed by purine-nucleoside phosphorylase: Lupro_12395.
* GMP => IMP. IMP + Ammonia + NADP+ <=> GMP + NADPH + H+ (R01134, EC 1.7.1.7). Catalysed by GMP reductase: Lupro_00150.
* dGTP => dGMP. dGTP + H2O <=> dGMP + Diphosphate (R01855, EC 3.6.1.-). Catalysed by XTP/dITP diphosphohydrolase: Lupro_03470.
* dGMP <=> Deoxyguanosine. dGMP + H2O <=> Deoxyguanosine + Orthophosphate (R01968, EC 3.1.3.5). Catalysed by 5'-nucleotidase: Lupro_00155; 5'/3'-nucleotidase: Lupro_05755.
* dGMP <=> dGDP. ATP + dGMP <=> ADP + dGDP (R02090, EC 2.7.4.8). Catalysed by guanylate kinase: Lupro_09630.
* N6-Succino-2-amino-2'-deoxyadenylate => dZMP. N6-Succino-2-amino-2'-deoxyadenylate <=> dZMP + Fumarate (R12851, EC 4.3.2.2). Catalysed by adenylosuccinate lyase: Lupro_04040.
* dZMP => dZDP. dZMP + ATP <=> dZDP + ADP (R12852, EC 2.7.4.8). Catalysed by guanylate kinase: Lupro_09630.
* dZDP => dZTP. dZDP + ATP <=> dZTP + ADP (R12853, EC 2.7.4.6). Catalysed by nucleoside-diphosphate kinase: Lupro_00560.
* Deoxyguanosine <=> Guanine. Deoxyguanosine + Orthophosphate <=> Guanine + 2-Deoxy-D-ribose 1-phosphate (R01969, EC 2.4.2.1). Catalysed by purine-nucleoside phosphorylase: Lupro_12395.
* dGTP => Deoxyguanosine. dGTP + H2O <=> Deoxyguanosine + Triphosphate (R01856, EC 3.1.5.1). Catalysed by dGTPase: Lupro_07990.
* GTP => Guanosine 3'-diphosphate 5'-triphosphate. ATP + GTP <=> AMP + Guanosine 3'-diphosphate 5'-triphosphate (R00429, EC 2.7.6.5). Catalysed by GTP diphosphokinase / guanosine-3',5'-bis(diphosphate) 3'-diphosphatase: Lupro_01560.
* Guanosine 3'-diphosphate 5'-triphosphate <=> Guanosine 3',5'-bis(diphosphate). Guanosine 3'-diphosphate 5'-triphosphate + H2O <=> Guanosine 3',5'-bis(diphosphate) + Orthophosphate (R03409, EC 3.6.1.11, 3.6.1.40). Catalysed by exopolyphosphatase / guanosine-5'-triphosphate,3'-diphosphate pyrophosphatase: Lupro_12400.
* Guanosine 3',5'-bis(diphosphate) <=> GDP. Guanosine 3',5'-bis(diphosphate) + H2O <=> GDP + Diphosphate (R00336, EC 3.1.7.2). Catalysed by GTP diphosphokinase / guanosine-3',5'-bis(diphosphate) 3'-diphosphatase: Lupro_01560.
* IDP <=> ITP. ATP + IDP <=> ADP + ITP (R00722, EC 2.7.4.6). Catalysed by nucleoside-diphosphate kinase: Lupro_00560.
* ITP => IMP. ITP + H2O <=> IMP + Diphosphate (R00720, EC 3.6.1.66). Catalysed by XTP/dITP diphosphohydrolase: Lupro_03470.
* alpha-D-Ribose 1-phosphate <=> D-Ribose 5-phosphate (R01057, EC 5.4.2.2). Catalysed by phosphoglucomutase: Lupro_03945.
* XTP => Xanthosine 5'-phosphate. XTP + H2O <=> Xanthosine 5'-phosphate + Diphosphate (R02720, EC 3.6.1.66). Catalysed by XTP/dITP diphosphohydrolase: Lupro_03470.
* dIDP <=> dITP. ATP + dIDP <=> ADP + dITP (R03530, EC 2.7.4.6). Catalysed by nucleoside-diphosphate kinase: Lupro_00560.
* dITP => 2'-Deoxyinosine 5'-phosphate. dITP + H2O <=> 2'-Deoxyinosine 5'-phosphate + Diphosphate (R03531, EC 3.6.1.66). Catalysed by XTP/dITP diphosphohydrolase: Lupro_03470.
* 3'-AMP => Adenosine. 3'-AMP + H2O <=> Adenosine + Orthophosphate (R01562, EC 3.1.3.6). Catalysed by 5'/3'-nucleotidase: Lupro_05755.
* Guanosine 3'-phosphate => Guanosine. Guanosine 3'-phosphate + H2O <=> Guanosine + Orthophosphate (R02148, EC 3.1.3.6). Catalysed by 5'/3'-nucleotidase: Lupro_05755.
* Sulfate => Adenylyl sulfate. ATP + Sulfate <=> Diphosphate + Adenylyl sulfate (R00529, EC 2.7.7.4). Catalysed by sulfate adenylyltransferase subunit 1: Lupro_06355; sulfate adenylyltransferase subunit 2: Lupro_06360.

Compounds on the reference map, across all species
ATP; ADP; CO2; Ammonia; AMP; GDP; Glycine; DNA; GTP; RNA; Glyoxylate; 3'-Phosphoadenylyl sulfate; Adenosine 3',5'-bisphosphate; Sulfate; L-Glutamine; ITP; Urea; IDP; D-Ribose 5-phosphate; 5-Phospho-alpha-D-ribose 1-diphosphate; IMP; dATP; GMP; Adenine; Carbamoyl phosphate; dADP; Oxalate; Adenosine; Adenylyl sulfate; Guanine; Hypoxanthine; dGTP; HCO3-; Inosine; ADP-ribose; Deoxyguanosine; dAMP; dGDP; dGMP; Urate; Xanthine; Guanosine; Allantoate; Deoxyadenosine; 3',5'-Cyclic AMP; (S)-Ureidoglycolate; alpha-D-Ribose 1-phosphate; Xanthosine 5'-phosphate; XTP; Oxalureate; 3',5'-Cyclic GMP; Guanosine 3',5'-bis(diphosphate); P1,P4-Bis(5'-adenosyl)tetraphosphate; P1,P4-Bis(5'-guanosyl) tetraphosphate; dIDP; dITP; 3'-AMP; Oxamate; Xanthosine; (S)-Ureidoglycine; (R)(-)-Allantoin; (S)-Allantoin; 2',3'-Cyclic AMP; N-Formiminoglycine; 5-Phosphoribosylamine; Aminoimidazole ribotide; Adenosine tetraphosphate; Inosine 5'-tetraphosphate; N6-(1,2-Dicarboxyethyl)-AMP; 5'-Phosphoribosylglycinamide; 5-Amino-4-imidazolecarboxyamide; 5'-Phosphoribosyl-N-formylglycinamide; P1,P4-Bis(5'-xanthosyl) tetraphosphate; Guanosine 3'-diphosphate 5'-triphosphate; 2-(Formamido)-N1-(5'-phosphoribosyl)acetamidine; 1-(5'-Phosphoribosyl)-5-amino-4-imidazolecarboxamide; 1-(5'-Phosphoribosyl)-5-formamido-4-imidazolecarboxamide; 1-(5-Phospho-D-ribosyl)-5-amino-4-imidazolecarboxylate; 1-(5'-Phosphoribosyl)-5-amino-4-(N-succinocarboxamide)-imidazole; 5-Aminoimidazole; Deoxyinosine; Urate-3-ribonucleoside; 5-Ureido-4-imidazole carboxylate; 5-Amino-4-imidazole carboxylate; Acetyl adenylate; Guanosine 3'-phosphate; 2',3'-Cyclic GMP; Imidazolone; 2'-Deoxyinosine 5'-phosphate; P1,P3-Bis(5'-adenosyl) triphosphate; 5'-Benzoylphosphoadenosine; 5'-Butyrylphosphoinosine; 5-Hydroxyisourate; 5-Hydroxy-2-oxo-4-ureido-2,5-dihydro-1H-imidazole-5-carboxylate; 5-Carboxyamino-1-(5-phospho-D-ribosyl)imidazole; N6-Succino-2-amino-2'-deoxyadenylate; dZMP; dZDP; dZTP; 8-Hydroxyadenine; 2,8-Dihydroxyadenine

Modules complete in this genome
* De novo purine biosynthesis, PRPP + glutamine => IMP (M00048)
* Adenine ribonucleotide biosynthesis, IMP => ADP,ATP (M00049)
* Guanine ribonucleotide biosynthesis, IMP => GDP,GTP (M00050)
* Deoxyribonucleotide biosynthesis, ADP/GDP/CDP/UDP => dATP/dGTP/dCTP/dUTP (M00053)
* PRPP biosynthesis, ribose-5P => PRPP (M00005)
* Guanine ribonucleotide degradation, GMP => Urate (M00959)

Related pathways
* Pentose phosphate pathway; Arginine biosynthesis; Alanine, aspartate and glutamate metabolism; Glycine, serine and threonine metabolism; Histidine metabolism; Glyoxylate and dicarboxylate metabolism; Thiamine metabolism; Riboflavin metabolism; Folate biosynthesis
